Glycolysis / Gluconeogenesis in Calothrix sp. PCC 7507
Subsystem of KBase model GCF_000316575.1, a genome-scale metabolic model of Calothrix sp. PCC 7507. It holds 18 reactions and 26 genes.
The model file names no subsystems; reactions are grouped by the subsystem or pathway that their identifiers have in BiGG, VMH, KEGG or MetaCyc, so a group may be only a fragment of its pathway.

- ATP + Pyruvate ⇌ ADP + Phosphoenolpyruvate + H+ in the cytosol. ATP:pyruvate 2-O-phosphotransferase (EC 2.7.1.40), encoded by CAL7507_RS25810. KEGG R00200.
- 2-Phospho-D-glycerate ⇌ H2O + Phosphoenolpyruvate in the cytosol. 2-phospho-D-glycerate hydro-lyase (phosphoenolpyruvate-forming) (EC 4.2.1.11), encoded by CAL7507_RS27145 and CAL7507_RS10210. KEGG R00658.
- ADPglucose + glycogen(n-1) ⇌ ADP + Glycogen in the cytosol. glycogen synthase (ADPGlc) (EC 2.4.1.21), encoded by CAL7507_RS20835.
- ATP + beta-D-Glucose ⇌ ADP + H+ + beta-D-Glucose 6-phosphate in the cytosol. ATP:beta-D-glucose 6-phosphotransferase (EC 2.7.1.1, 2.7.1.2), encoded by CAL7507_RS09625 and CAL7507_RS25930. KEGG R01600.
- beta-D-Glucose 6-phosphate ⇌ D-fructose-6-phosphate in the cytosol. beta-D-Glucose 6-phosphate ketol-isomerase (EC 5.3.1.9), encoded by CAL7507_RS03835 and CAL7507_RS07045. KEGG R03321.
- D-glucose-6-phosphate ⇌ beta-D-Glucose 6-phosphate in the cytosol. alpha-D-Glucose 6-phosphate ketol-isomerase (EC 5.1.3.15, 5.3.1.9), encoded by CAL7507_RS03835 and CAL7507_RS07045. KEGG R02739.
- 2-Phospho-D-glycerate ⇌ 3-Phosphoglycerate in the cytosol. 2-Phospho-D-glycerate 2,3-phosphomutase (EC 5.4.2.1, 5.4.2.11, 5.4.2.12), encoded by CAL7507_RS11065 or CAL7507_RS16830. KEGG R01518.
- ATP + 3-Phosphoglycerate ⇌ ADP + 1,3-Bisphospho-D-glycerate in the cytosol. ATP:3-phospho-D-glycerate 1-phosphotransferase (EC 2.7.2.3), encoded by CAL7507_RS05645. KEGG R01512.
- NAD + Phosphate + Glyceraldehyde3-phosphate ⇌ NADH + H+ + 1,3-Bisphospho-D-glycerate in the cytosol. D-Glyceraldehyde-3-phosphate:NAD+ oxidoreductase(phosphorylating) (EC 1.2.1.12, 1.2.1.59), encoded by CAL7507_RS13755 and CAL7507_RS04840. KEGG R01061.
- NADPH + H+ + 1,3-Bisphospho-D-glycerate → NADP + Phosphate + Glyceraldehyde3-phosphate in the cytosol. D-Glyceraldehyde-3-phosphate:NADP+ oxidoreductase(phosphorylating) (EC 1.2.1.13, 1.2.1.59), encoded by CAL7507_RS00185. KEGG R01063.
- Glyceraldehyde3-phosphate ⇌ Glycerone-phosphate in the cytosol. D-glyceraldehyde-3-phosphate aldose-ketose-isomerase (EC 5.3.1.1), encoded by CAL7507_RS12675. KEGG R01015.
- NAD + Ethanol ⇌ NADH + H+ + Acetaldehyde in the cytosol. Ethanol:NAD+ oxidoreductase (EC 1.1.1.1, 1.1.1.71), encoded by CAL7507_RS19850 and CAL7507_RS18955. KEGG R00754.
- H2O + NAD + Acetaldehyde → NADH + Acetate + 2 H+ in the cytosol. Acetaldehyde:NAD+ oxidoreductase (EC 1.2.1.3, 1.2.1.5), encoded by CAL7507_RS23495 and CAL7507_RS20510. KEGG R00710.
- ATP + CoA + Acetate ⇌ PPi + AMP + Acetyl-CoA + H+ in the cytosol. Acetate:CoA ligase (AMP-forming) (EC 6.2.1.1), encoded by CAL7507_RS15315. KEGG R00235.
- Acetyl-CoA + Dihydrolipoamide ⇌ CoA + S-Acetyldihydrolipoamide in the cytosol. acetyl-CoA:enzyme N6-(dihydrolipoyl)lysine S-acetyltransferase (EC 2.3.1.12), encoded by CAL7507_RS22450. KEGG R02569.
- Lipoamide + 2-Hydroxyethyl-ThPP ⇌ TPP + S-Acetyldihydrolipoamide in the cytosol. 2-(alpha-Hydroxyethyl)thiamine diphosphate:lipoamide (EC 1.2.4.1), encoded by CAL7507_RS29175 and CAL7507_RS04390. KEGG R03270.
- Pyruvate + TPP + H+ → CO2 + 2-Hydroxyethyl-ThPP in the cytosol. pyruvate:thiamin diphosphate acetaldehydetransferase (decarboxylating) (EC 1.2.4.1, 2.2.1.6, 4.1.1.1), encoded by (CAL7507_RS01325 and CAL7507_RS21045) or (CAL7507_RS29175 and CAL7507_RS04390). KEGG R00014.
- Glucose-1-phosphate ⇌ D-glucose-6-phosphate in the cytosol. alpha-D-Glucose 1-phosphate 1,6-phosphomutase (EC 5.4.2.2, 5.4.2.5), encoded by CAL7507_RS09315. KEGG R08639.

Genes: CAL7507_RS29175, CAL7507_RS04390, CAL7507_RS25810, CAL7507_RS13755, CAL7507_RS04840, CAL7507_RS23495, CAL7507_RS20510, CAL7507_RS03835, CAL7507_RS07045, CAL7507_RS12675, CAL7507_RS20835, CAL7507_RS22450, CAL7507_RS09625, CAL7507_RS25930, CAL7507_RS05645, CAL7507_RS11065, CAL7507_RS16830, CAL7507_RS19850, CAL7507_RS18955, CAL7507_RS01325, CAL7507_RS21045, CAL7507_RS27145, CAL7507_RS10210, CAL7507_RS15315, CAL7507_RS00185, CAL7507_RS09315